Riboflavin metabolism in Solanum lycopersicum
Subsystem of Solanum_lycopersicum_SEED_model (samseaver/Plant_Metabolomics_Chapter), a genome-scale metabolic model of Solanum lycopersicum. It holds 15 reactions and 8 genes.
The model file names no subsystems; reactions are grouped by the subsystem or pathway that their identifiers have in BiGG, VMH, KEGG or MetaCyc, so a group may be only a fragment of its pathway.

- H2O + FAD → AMP + FMN + 2 H+ in the cytosol_0. FAD nucleotidohydrolase (EC 3.6.1.18, 3.6.1.9), encoded by Solyc03g062830.2.1.
- ATP + FMN ⇌ PPi + FAD in the cytosol_0. ATP:FMN adenylyltransferase (EC 2.7.7.2), encoded by Solyc09g008310.2.1 or Solyc10g083960.1.1.
- H2O + FMN ⇌ Phosphate + Riboflavin in the cytosol_0. Riboflavin-5-phosphate phosphohydrolase (acid optimum) (EC 3.1.3.-, 3.1.3.102, 3.1.3.2), encoded by unknown gene.
- ATP + Riboflavin → ADP + FMN + H+ in the cytosol_0. ATP:riboflavin 5'-phosphotransferase (EC 2.7.1.26), encoded by Solyc02g079100.2.1.
- H2O + FAD → AMP + FMN + 2 H+ in the stroma_0. FAD nucleotidohydrolase (EC 3.6.1.18, 3.6.1.9), encoded by Solyc03g062830.2.1.
- ATP + FMN ⇌ PPi + FAD in the stroma_0. ATP:FMN adenylyltransferase (EC 2.7.7.2), encoded by Solyc09g008310.2.1 or Solyc10g083960.1.1.
- H2O + FMN ⇌ Phosphate + Riboflavin in the stroma_0. Riboflavin-5-phosphate phosphohydrolase (acid optimum) (EC 3.1.3.-, 3.1.3.102, 3.1.3.2), encoded by unknown gene.
- ATP + Riboflavin → ADP + FMN + H+ in the stroma_0. ATP:riboflavin 5'-phosphotransferase (EC 2.7.1.26), encoded by Solyc02g079100.2.1.
- 3 H2O + GTP → PPi + Formate + 3 H+ + 2,5-Diamino-6-(5'-phosphoribosylamino)-4-pyrimidineone in the stroma_0. GTP 7 8 8 9 dihydrolase diphosphate forming d0 (EC 3.5.4.25), encoded by Solyc01g105560.2.1 or Solyc11g010300.1.1 or Solyc11g073160.1.1.
- H2O + H+ + 2,5-Diamino-6-(5'-phosphoribosylamino)-4-pyrimidineone → NH3 + 5-Amino-6--5-phosphoribosylaminouracil in the stroma_0. 2 5 Diamino 6 hydroxy 4 5 phosphoribosylamino pyrimidine 2 aminohydrolase d0 (EC 3.5.4.26), encoded by Solyc04g056540.2.1.
- NADP + 5-Amino-6--5-phosphoribitylaminouracil ⇌ NADPH + H+ + 5-Amino-6--5-phosphoribosylaminouracil in the stroma_0. 5-amino-6-(5-phosphoribitylamino)uracil:NADP+ 1'-oxidoreductase (EC 1.1.1.193), encoded by Solyc04g056540.2.1.
- H2O + 5-Amino-6--5-phosphoribitylaminouracil ⇌ Phosphate + 4--1-D-Ribitylamino-5-aminouracil in the stroma_0. pyrimidine phosphatase (EC 3.1.3.-, 3.1.3.104), encoded by unknown gene.
- 4--1-D-Ribitylamino-5-aminouracil + 3-4-dihydroxy-2-butanone4-phosphate ⇌ 2 H2O + Phosphate + H+ + 6-7-Dimethyl-8--1-D-ribityllumazine in the stroma_0. 5 amino 6 D ribitylaminouracil butanedionetransferase d0 (EC 2.5.1.78), encoded by unknown gene.
- H+ + 2 6-7-Dimethyl-8--1-D-ribityllumazine → Riboflavin + 4--1-D-Ribitylamino-5-aminouracil in the stroma_0. 6 7 Dimethyl 8 1 D ribityllumazine 6 7 dimethyl 8 1 D ribityllumazine 2 3 butanediyltransferase d0 (EC 2.5.1.9), encoded by unknown gene.
- D-Ribulose5-phosphate → Formate + H+ + 3-4-dihydroxy-2-butanone4-phosphate in the stroma_0. D ribulose 5 phosphate formate lyase L 3 4 dihydroxybutan 2 one 4 phosphate forming d0 (EC 4.1.99.12), encoded by Solyc01g105560.2.1 or Solyc11g010300.1.1 or Solyc11g073160.1.1.